Organism: Erwinia piriflorinigrans CFBP 5888. Proteins placed by automatic annotation (unreviewed entries).

Sub-pathway: xanthine from guanine
Step 1 of 1: guanine deaminase (EC 3.5.4.3). Genes: ygfP (EPIR_1885, V5Z8G7)
  guanine + H2O + H(+) = xanthine + NH4(+) [RHEA:14665]

Pathway: guanine degradation (purine metabolism) in Erwinia piriflorinigrans CFBP 5888.
